A KEGG organism pathway
Organism: Aphanizomenon flos-aquae (Prokaryotes > Bacteria > Cyanobacteriota > Aphanizomenon)
Genes are placed on KEGG's reference pathway by orthology. The organism may not use every step.
Only part of this genome's gene assignments is listed here.

Reactions:
  D-Glucose 1-phosphate => dTDP-glucose. dTTP + D-Glucose 1-phosphate <=> Diphosphate + dTDP-glucose (R02328, EC 2.7.7.24). Catalysed by glucose-1-phosphate thymidylyltransferase: HEQ12_15030.
  dTDP-glucose => dTDP-4-oxo-6-deoxy-D-glucose. dTDP-glucose <=> dTDP-4-oxo-6-deoxy-D-glucose + H2O (R06513, EC 4.2.1.46). Catalysed by dTDP-glucose 4,6-dehydratase: rfbB (HEQ12_00740).

Name of this pathway: Acarbose and validamycin biosynthesis - Aphanizomenon flos-aquae
KEGG pathway aflo00525
Class: Metabolism > Biosynthesis of other secondary metabolites
